One subsystem of EMBL GEMs Entomoplasma luminosum ATCC 49195, a genome-scale metabolic model of Entomoplasma luminosum ATCC 49195: 38 reactions and 20 genes.
The model file names no subsystems; reactions are grouped by the subsystem or pathway that their identifiers have in BiGG, VMH, KEGG or MetaCyc, so a group may be only a fragment of its pathway.

1. Cobinamide adenyltransferase, EC 2.5.1.17
   ATP + Cobinamide + H+ <=> Adenosyl cobinamide + Inorganic triphosphate  (cytosol)
   Genes: WP_084040343.1

2. Cob(I)alamin adenosyltransferase, EC 2.5.1.17
   ATP + Cob(I)alamin + H+ <=> Adenosylcobalamin + Inorganic triphosphate  (cytosol)
   Genes: WP_084040343.1

3. Cobinamide adenyltransferase
   ATP + Cobinamide + H2O => Adenosyl cobinamide + Phosphate + Diphosphate  (cytosol)
   Genes: WP_084040343.1

4. Cob(I)alamin adenosyltransferase, EC 2.5.1.17
   ATP + Cob(I)alamin + H2O => Adenosylcobalamin + Phosphate + Diphosphate  (cytosol)
   Genes: WP_084040343.1

5. Dihydrofolate synthase, EC 6.3.2.17
   ATP + Dihydropteroate + L-Glutamate => ADP + 7,8-Dihydrofolate + H+ + Phosphate  (cytosol)
   Genes: WP_025734444.1

6. Dihydrofolate reductase, EC 1.5.1.3
   7,8-Dihydrofolate + H+ + NADPH <=> NADP+ + 5,6,7,8-Tetrahydrofolate  (cytosol)
   Genes: WP_025734347.1

7. Fe(III) reduction
   FADH2 + 2 Fe3+ => FAD + 2 Fe2+ + 2 H+  (cytosol)

8. Flavin reductase, EC 1.5.1.41
   H+ + NADPH + Riboflavin => NADP+ + Reduced riboflavin  (cytosol)
   Genes: WP_025734343.1

9. GDP diphosphokinase, EC 2.7.6.5
   ATP + GDP => AMP + H+ + Guanosine 3',5'-bis(diphosphate)  (cytosol)
   Genes: WP_051449461.1

10. Guanosine-3',5'-bis(diphosphate) 3'-diphosphatase, EC 3.1.7.2
   H2O + Guanosine 3',5'-bis(diphosphate) => GDP + Diphosphate  (cytosol)

11. GTP cyclohydrolase I, EC 3.5.4.16
   GTP + H2O => 2-Amino-4-hydroxy-6-(erythro-1,2,3-trihydroxypropyl)dihydropteridine triphosphate + Formate + H+  (cytosol)

12. GTP diphosphokinase, EC 2.7.6.5
   ATP + GTP => AMP + Guanosine 3'-diphosphate 5'-triphosphate + H+  (cytosol)
   Genes: WP_051449461.1

13. Guanosine 3'-diphosphate 5'-triphosphate 3'-diphosphatase, EC 3.1.7.2
   Guanosine 3'-diphosphate 5'-triphosphate + H2O => GTP + Diphosphate  (cytosol)

14. Isopentenyl-diphosphate D-isomerase, EC 5.3.3.2
   Isopentenyl diphosphate <=> Dimethylallyl diphosphate  (cytosol)

15. Dimethylallyltranstransferase, EC 2.5.1.1
   Dimethylallyl diphosphate + Isopentenyl diphosphate => Geranyl diphosphate + Diphosphate  (cytosol)

16. Geranyltranstransferase, EC 2.5.1.10
   Geranyl diphosphate + Isopentenyl diphosphate => Farnesyl diphosphate + Diphosphate  (cytosol)

17. Octaprenyl pyrophosphate synthase, EC 2.5.1.90
   Farnesyl diphosphate + 5 Isopentenyl diphosphate => All-trans-Octaprenyl diphosphate + 5 Diphosphate  (cytosol)

18. 1,4-dihydroxy-2-naphthoate octaprenyltransferase
   1,4-Dihydroxy-2-naphthoate + All-trans-Octaprenyl diphosphate => 2-Demethylmenaquinone 8 + CO2 + H+ + Diphosphate  (cytosol)

19. S-adenosylmethione:2-demethylmenaquinone methyltransferase
   2-Demethylmenaquinone 8 + S-Adenosyl-L-methionine => S-Adenosyl-L-homocysteine + H+ + Menaquinone 8  (cytosol)

20. NAD diphosphatase, EC 3.6.1.9
   H2O + NAD+ => AMP + 2 H+ + NMN  (cytosol)
   Genes: WP_025734529.1

21. Nicotinamide-nucleotide adenylyltransferase, EC 2.7.7.18
   ATP + H+ + NMN => NAD+ + Diphosphate  (cytosol)
   Genes: WP_025734832.1

22. NAD kinase, EC 2.7.1.23
   ATP + NAD+ => ADP + H+ + NADP+  (cytosol)
   Genes: WP_025734606.1

23. NADP phosphatase, EC 3.1.3.-
   H2O + NADP+ => NAD+ + Phosphate  (cytosol)

24. NAD synthase (nh3), EC 6.3.1.5
   ATP + Deamino-NAD+ + Ammonium => AMP + H+ + NAD+ + Diphosphate  (cytosol)
   Genes: WP_025734597.1

25. Nicotinamidase, EC 3.5.1.19
   H2O + Nicotinamide => Nicotinate + Ammonium  (cytosol)
   Genes: WP_025734476.1

26. Naphthoate synthase, EC 4.1.3.36
   O-Succinylbenzoyl-CoA => CoA + 1,4-Dihydroxy-2-naphthoate  (cytosol)

27. Pantothenate kinase, EC 2.7.1.33
   ATP + (R)-Pantothenate => D-4'-Phosphopantothenate + ADP + H+  (cytosol)
   Genes: WP_025734139.1 or WP_025734239.1

28. Phosphopantothenoylcysteine decarboxylase, EC 4.1.1.36
   N-((R)-4-Phosphopantothenoyl)-L-cysteine + H+ => CO2 + Pantetheine 4'-phosphate  (cytosol)

29. Pantetheine-phosphate adenylyltransferase, EC 2.7.7.3
   ATP + H+ + Pantetheine 4'-phosphate => Dephospho-CoA + Diphosphate  (cytosol)
   Genes: WP_025734074.1

30. Dephospho-CoA kinase, EC 2.7.1.24
   ATP + Dephospho-CoA => ADP + CoA + H+  (cytosol)
   Genes: WP_025734223.1

31. Riboflavin kinase, EC 2.7.1.26
   ATP + Riboflavin => ADP + FMN + H+  (cytosol)
   Genes: WP_025734217.1

32. FMN adenylyltransferase, EC 2.7.7.2
   ATP + FMN + H+ => FAD + Diphosphate  (cytosol)
   Genes: WP_025734217.1

33. Thiamine kinase, EC 2.7.1.89
   ATP + Thiamin => ADP + H+ + Thiamin monophosphate  (cytosol)

34. Thiamine-phosphate kinase, EC 2.7.4.16
   ATP + Thiamin monophosphate => ADP + Thiamine diphosphate  (cytosol)
   Genes: WP_025734086.1

35. Pyridoxine 5-phosphate phosphatase, EC 3.1.3.74
   H2O + Pyridoxine 5'-phosphate => Phosphate + Pyridoxine  (cytosol)
   Genes: WP_025734498.1 or WP_025734699.1 or WP_025734808.1

36. Pyridoxine kinase, EC 2.7.1.35
   ATP + Pyridoxine => ADP + H+ + Pyridoxine 5'-phosphate  (cytosol)

37. Pyridoxal kinase, EC 2.7.1.35
   ATP + Pyridoxal => ADP + H+ + Pyridoxal 5'-phosphate  (cytosol)

38. Pyridoxal 5-phosphate phosphatase, EC 3.1.3.74
   H2O + Pyridoxal 5'-phosphate => Phosphate + Pyridoxal  (cytosol)
   Genes: WP_025734498.1 or WP_025734699.1 or WP_025734808.1 or WP_035018951.1

Subsystem: Cofactor and Prosthetic Group Biosynthesis